Pseudomonas sp. FGI182

Carbohydrate-active enzymes of this genome, by CAZy family (locus or protein name [GenBank protein]).
Taxonomy ID: 1259844
Lineage: cellular organisms; Bacteria; Pseudomonadati; Pseudomonadota; Gammaproteobacteria; Pseudomonadales; Pseudomonadaceae; Pseudomonas; unclassified Pseudomonas
Glycoside Hydrolases (GH) in 31 proteins; GlycosylTransferases (GT) in 38 proteins; Polysaccharide Lyases (PL) in 3 proteins; Carbohydrate Esterases (CE) in 3 proteins; Carbohydrate-Binding Modules (CBM) in 7 proteins

GH3 (2): C163_08135 [AHD13692.1]; C163_21355 [AHD16183.1]
GH5 (1): C163_06085 [AHD13327.1]
GH8 (1): C163_15755 [AHD15138.1]
GH13 (4): C163_16990 [AHD15357.1]; C163_17020 [AHD15363.1]; C163_17025 [AHD15364.1]; C163_12055 [AHD14433.1]
GH15 (1): C163_16920 [AHD15345.1]
GH17 (1): C163_06390 [AHD13384.1]
GH17+GT2 (1): C163_05595 [AHD13230.1]
GH19 (1): C163_16270 (fragment) [AHD17262.1]
GH23 (4): C163_05120 [AHD13136.1]; C163_14030 [AHD14808.1]; C163_08860 [AHD13824.1]; C163_08065 [AHD13678.1]
GH23+CBM50+CBM50 (1): C163_17770 [AHD15497.1]
GH50 (1): C163_20700 [AHD16055.1]
GH73 (1): C163_18875 [AHD15715.1]
GH77 (1): C163_16985 [AHD15356.1]
GH102 (1): C163_24270 [AHD16748.1]
GH103 (2): C163_23420 [AHD16584.1]; C163_23385 [AHD16577.1]
GH104 (1): C163_10475 [AHD14126.1]
GH148 (1): C163_12345 [AHD14489.1]
GH186 (1): C163_24540 [AHD16802.1]
GHnc (2): C163_07345 [AHD13547.1]; C163_23415 [AHD16583.1]
GT2 (8): C163_12370 [AHD14494.1]; C163_12080 [AHD14438.1]; C163_24535 [AHD16801.1]; C163_12760 [AHD14570.1]; C163_15765 [AHD15140.1]; C163_22125 [AHD16336.1]; C163_12360 [AHD14492.1]; C163_12385 [AHD14497.1]
GT4 (11): C163_12380 [AHD14496.1]; C163_21545 [AHD16221.1]; C163_01695 [AHD12487.1]; C163_24090 [AHD16714.1]; C163_08030 [AHD13671.1]; C163_03995 [AHD12915.1]; C163_06680 [AHD13436.1]; C163_24065 [AHD16710.1]; C163_06645 [AHD13429.1]; C163_06730 [AHD13444.1]; C163_06735 [AHD13445.1]
GT5 (1): C163_16975 [AHD15354.1]
GT9 (2): C163_01690 [AHD12486.1]; C163_01685 [AHD12485.1]
GT19 (1): C163_05710 [AHD13253.1]
GT26 (1): C163_12390 [AHD14498.1]
GT28 (1): C163_21880 [AHD16288.1]
GT30 (1): C163_24015 [AHD16700.1]
GT35 (1): C163_24620 [AHD16817.1]
GT45+GT93 (1): C163_06755 [AHD17196.1]
GT51 (4): C163_24810 [AHD16855.1]; C163_24930 [AHD16878.1]; C163_22770 [AHD16459.1]; C163_02955 [AHD12725.1]
GT104 (1): C163_07010 [AHD13493.1]
GT119 (2): C163_21885 [AHD16289.1]; C163_23425 [AHD16585.1]
GT121 (1): C163_24055 [AHD16708.1]
PL5 (1): C163_22155 (AlgL) [AHD16342.1]
PL7 (2): C163_10455 [AHD14122.1]; C163_16215 [AHD15226.1]
CE4 (2): C163_18405 [AHD15621.1]; C163_08270 (fragment) [AHD17208.1]
CE11 (1): C163_21850 (LpxC) [AHD16282.1]
CBM48+GH13 (3): C163_17015 [AHD15362.1]; C163_16980 [AHD15355.1]; C163_17000 [AHD15359.1]
CBM50 (3): C163_05795 [AHD13270.1]; C163_23875 [AHD16672.1]; C163_01205 [AHD12398.1]